Organism: Lupinus albus
Source: MapMan bin assignment (PLAZA 5.0)

Pattern-triggered immunity (PTI) network (37):
Lalb_Chr19g0137841, Lalb_Chr21g0314961, Lalb_Chr02g0153561, Lalb_Chr17g0335651, Lalb_Chr04g0249871, Lalb_Chr07g0188281, Lalb_Chr14g0363221, Lalb_Chr14g0375111, Lalb_Chr04g0257161, Lalb_Chr04g0263521, Lalb_Chr20g0118051, Lalb_Chr11g0063591, Lalb_Chr15g0086971, Lalb_Chr04g0246981, Lalb_Chr12g0209111, Lalb_Chr04g0251271, Lalb_Chr06g0161891, Lalb_Chr02g0156051, Lalb_Chr03g0026621, Lalb_Chr07g0178211, Lalb_Chr23g0265851, Lalb_Chr02g0141701, Lalb_Chr01g0013631, Lalb_Chr25g0289311, Lalb_Chr03g0042281,
Lalb_Chr07g0188821, Lalb_Chr18g0053261, Lalb_Chr25g0289041, Lalb_Chr17g0346191, Lalb_Chr24g0394131, Lalb_Chr19g0125301, Lalb_Chr06g0171291, Lalb_Chr07g0189481, Lalb_Chr21g0305661, Lalb_Chr15g0090511, Lalb_Chr13g0303021, Lalb_Chr18g0060621

Effector-triggered immunity (ETI) network (44):
Lalb_Chr12g0209931, Lalb_Chr14g0366161, Lalb_Chr08g0232641, Lalb_Chr08g0232601, Lalb_Chr10g0091271, Lalb_Chr10g0097861, Lalb_Chr05g0213151, Lalb_Chr05g0226801, Lalb_Chr10g0097871, Lalb_Chr22g0351821, Lalb_Chr02g0140771, Lalb_Chr19g0127891, Lalb_Chr24g0399151, Lalb_Chr10g0101581, Lalb_Chr15g0087931, Lalb_Chr05g0221101, Lalb_Chr03g0041531, Lalb_Chr18g0061111, Lalb_Chr08g0244711, Lalb_Chr07g0184261, Lalb_Chr21g0319301, Lalb_Chr03g0039741, Lalb_Chr16g0388441, Lalb_Chr16g0388421, Lalb_Chr17g0339371,
Lalb_Chr04g0248241, Lalb_Chr15g0087911, Lalb_Chr12g0200181, Lalb_Chr23g0273061, Lalb_Chr01g0022231, Lalb_Chr11g0068651, Lalb_Chr19g0125811, Lalb_Chr13g0299431, Lalb_Chr05g0226851, Lalb_Chr02g0150351, Lalb_Chr08g0236121, Lalb_Chr20g0110681, Lalb_Chr20g0110711, Lalb_Chr15g0089261, Lalb_Chr04g0263991, Lalb_Chr19g0127881, Lalb_Chr02g0157621, Lalb_Chr06g0175851, Lalb_Chr22g0354031

Defense mechanisms (67):
Lalb_Chr01g0006151, Lalb_Chr01g0007361, Lalb_Chr01g0010751, Lalb_Chr02g0141271, Lalb_Chr03g0032131, Lalb_Chr03g0036591, Lalb_Chr03g0043431, Lalb_Chr04g0251901, Lalb_Chr04g0254801, Lalb_Chr04g0260501, Lalb_Chr04g0260511, Lalb_Chr05g0222361, Lalb_Chr05g0229081, Lalb_Chr05g0230071, Lalb_Chr06g0173671, Lalb_Chr06g0173681, Lalb_Chr07g0180311, Lalb_Chr07g0183991, Lalb_Chr07g0189131, Lalb_Chr07g0190881, Lalb_Chr08g0231641, Lalb_Chr08g0232281, Lalb_Chr08g0233931, Lalb_Chr08g0237751, Lalb_Chr10g0099881,
Lalb_Chr10g0103641, Lalb_Chr11g0064181, Lalb_Chr11g0068851, Lalb_Chr11g0074881, Lalb_Chr11g0074891, Lalb_Chr11g0074911, Lalb_Chr11g0074921, Lalb_Chr12g0199261, Lalb_Chr12g0201431, Lalb_Chr12g0202751, Lalb_Chr12g0202761, Lalb_Chr12g0206371, Lalb_Chr12g0206491, Lalb_Chr12g0206501, Lalb_Chr12g0206521, Lalb_Chr13g0297941, Lalb_Chr13g0299271, Lalb_Chr13g0300341, Lalb_Chr14g0365831, Lalb_Chr15g0077621, Lalb_Chr16g0384181, Lalb_Chr16g0391851, Lalb_Chr16g0392501, Lalb_Chr16g0392511, Lalb_Chr17g0341991,
Lalb_Chr17g0345461, Lalb_Chr18g0046021, Lalb_Chr18g0047631, Lalb_Chr18g0051451, Lalb_Chr18g0059931, Lalb_Chr18g0060611, Lalb_Chr19g0124131, Lalb_Chr19g0132991, Lalb_Chr19g0133001, Lalb_Chr21g0315251, Lalb_Chr21g0316711, Lalb_Chr22g0357361, Lalb_Chr22g0357431, Lalb_Chr22g0357441, Lalb_Chr23g0269171, Lalb_Chr24g0400351, Lalb_Chr25g0284491

MapMan bin: External stimuli response > pathogen
Identifier: 26.9
Parent bin: External stimuli response
Child terms with annotated genes: External stimuli response > pathogen > pattern-triggered immunity (PTI) network (37); External stimuli response > pathogen > effector-triggered immunity (ETI) network (44); External stimuli response > pathogen > defense mechanisms (67)
